Selenocompound metabolism - Pseudemcibacter aquimaris
KEGG pathway paqi00450
Organism: Pseudemcibacter aquimaris (Prokaryotes > Bacteria > Alphaproteobacteria > Pseudemcibacter)
Derived from the reference map by orthology, which does not show that the pathway is active here.
Class: Metabolism > Metabolism of other amino acids

[Reactions]
L-Selenocysteine => L-Alanine + Hydrogen selenide. L-Selenocysteine + Reduced acceptor <=> Hydrogen selenide + L-Alanine + Acceptor (R03599, EC 4.4.1.16). Catalysed by cysteine desulfurase / selenocysteine lyase: KW060_15555.
L-Seryl-tRNA(Sec) + Selenophosphoric acid => L-Selenocysteinyl-tRNA(Sec). L-Seryl-tRNA(Sec) + Selenophosphoric acid <=> L-Selenocysteinyl-tRNA(Sec) + Orthophosphate (R08219, EC 2.9.1.1). Catalysed by L-seryl-tRNA(Ser) seleniumtransferase: KW060_15050, KW060_15055.
Selenate => Adenylyl selenate. ATP + Selenate <=> Diphosphate + Adenylyl selenate (R04929, EC 2.7.7.4). Catalysed by bifunctional enzyme CysN/CysC: cysN (KW060_14925); sulfate adenylyltransferase subunit 2: cysD (KW060_14920).
L-Selenocysteine => L-Selenocystathionine. O-Phosphorylhomoserine + L-Selenocysteine <=> L-Selenocystathionine + Orthophosphate (R04944, EC 2.5.1.48). Catalysed by cystathionine gamma-synthase: KW060_12540.
L-Selenocystathionine => Selenohomocysteine. L-Selenocystathionine + H2O <=> Selenohomocysteine + Ammonia + Pyruvate (R04941, EC 4.4.1.13). Catalysed by cysteine-S-conjugate beta-lyase: metC (KW060_03885); cysteine-S-conjugate beta-lyase: KW060_02590, KW060_06210, KW060_06240, KW060_06245, KW060_06450.
Selenohomocysteine => L-Selenomethionine. Selenohomocysteine + 5-Methyltetrahydropteroyltri-L-glutamate <=> L-Selenomethionine + Tetrahydropteroyltri-L-glutamate (R09365, EC 2.1.1.13). Catalysed by 5-methyltetrahydrofolate--homocysteine methyltransferase: KW060_01295, metH (KW060_01300).
L-Selenomethionine => Methaneselenol. L-Selenomethionine + H2O <=> Methaneselenol + Ammonia + 2-Oxobutanoate (R04770, EC 4.4.1.11). Catalysed by methionine-gamma-lyase: KW060_00745, KW060_02520, KW060_11065, KW060_12025.
L-Selenomethionine => Selenomethionyl-tRNA(Met). ATP + L-Selenomethionine + tRNA(Met) <=> AMP + Diphosphate + Selenomethionyl-tRNA(Met) (R04773, EC 6.1.1.10). Catalysed by methionyl-tRNA synthetase: metG (KW060_05980).
L-Selenocysteine => L-Selenocystathionine. O-Succinyl-L-homoserine + L-Selenocysteine <=> L-Selenocystathionine + Succinate (R04946, EC 2.5.1.48). Catalysed by cystathionine gamma-synthase: KW060_12540.
Selenite => Hydrogen selenide. Hydrogen selenide + 3 NADP+ + 3 H2O <=> Selenite + 3 NADPH + 5 H+ (R03596, EC 1.8.1.9). Catalysed by thioredoxin reductase (NADPH): KW060_02710, trxB (KW060_05550).
Methylselenic acid => Methaneselenol. 2 NADPH + 2 H+ + Methylselenic acid <=> 2 NADP+ + 2 H2O + Methaneselenol (R09372, EC 1.8.1.9). Catalysed by thioredoxin reductase (NADPH): KW060_02710, trxB.
